Organism: Hartmannibacter diazotrophicus. Proteins placed by automatic annotation (unreviewed entries).

Member: alpha,alpha-trehalose-phosphate synthase (UDP-forming) (EC 2.4.1.15). Genes: otsA (HDIA_4105, A0A2C9DBK6)
  D-glucose 6-phosphate + UDP-alpha-D-glucose = alpha,alpha-trehalose 6-phosphate + UDP + H(+) [RHEA:18889]
Member: trehalose-phosphatase (EC 3.1.3.12). Genes: otsB (HDIA_4107, A0A2C9DBY9)
  alpha,alpha-trehalose 6-phosphate + H2O = alpha,alpha-trehalose + phosphate [RHEA:23420]

Pathway: trehalose biosynthesis (glycan biosynthesis) in Hartmannibacter diazotrophicus.
